MapMan bin: Phytohormone action > signalling peptides > NCRP (non-cysteine-rich-peptide) category > PIP/PIPL-peptide activity > PIP/PIPL peptide receptor (RLK7)
Species: Tripterygium wilfordii
Database: MapMan bin assignment (PLAZA 5.0)
Identifier: 11.10.1.1.2
Parent bin: Phytohormone action > signalling peptides > NCRP (non-cysteine-rich-peptide) category > PIP/PIPL-peptide activity

Genes assigned to this bin (3):
- TWI56G0321
- TWI59G0548
- TWI12G1195
